DTDP-L-rhamnose biosynthesis in Actinopolyspora saharensis

Class: Carbohydrate biosynthesis. Proteins placed by automatic annotation (unreviewed entries).

Other members. Genes: SAMN04489718_2460 (A0A1H1EB83)
